Lipoprotein biosynthesis (signal peptide cleavage) in Candidatus Erwinia haradaeae

Class: Protein modification. Proteins placed by automatic annotation (unreviewed entries).

Other members. Genes: lspA (ERCIPSTX3056_467, A0A451DKG8)
